Purine metabolism - Chelonoidis abingdonii (Abingdon island giant tortoise)
KEGG pathway cabi00230
Organism: Chelonoidis abingdonii (Abingdon island giant tortoise) (Eukaryotes > Animals > Reptiles > Testudines)
Genes are placed on KEGG's reference pathway by orthology. The organism may not use every step.
Class: Metabolism > Nucleotide metabolism

## De novo purine biosynthesis, PRPP + glutamine => IMP (module M00048, complete in this genome)
1) 5-Phospho-alpha-D-ribose 1-diphosphate + L-Glutamine => 5-Phosphoribosylamine. 5-Phosphoribosylamine + Diphosphate + L-Glutamate <=> L-Glutamine + 5-Phospho-alpha-D-ribose 1-diphosphate + H2O (R01072, EC 2.4.2.14). Catalysed by amidophosphoribosyltransferase: PPAT (116834616).
2) 5-Phosphoribosylamine => 5'-Phosphoribosylglycinamide. ATP + 5-Phosphoribosylamine + Glycine <=> ADP + Orthophosphate + 5'-Phosphoribosylglycinamide (R04144, EC 6.3.4.13). Catalysed by phosphoribosylamine--glycine ligase / phosphoribosylglycinamide formyltransferase / phosphoribosylformylglycinamidine cyclo-ligase: 116828284, GART (116828286).
3) 5'-Phosphoribosylglycinamide => 5'-Phosphoribosyl-N-formylglycinamide. 10-Formyltetrahydrofolate + 5'-Phosphoribosylglycinamide <=> Tetrahydrofolate + 5'-Phosphoribosyl-N-formylglycinamide (R04325, EC 2.1.2.2). Catalysed by phosphoribosylamine--glycine ligase / phosphoribosylglycinamide formyltransferase / phosphoribosylformylglycinamidine cyclo-ligase: 116828284, GART.
4) 5'-Phosphoribosyl-N-formylglycinamide => 2-(Formamido)-N1-(5'-phosphoribosyl)acetamidine. ATP + 5'-Phosphoribosyl-N-formylglycinamide + L-Glutamine + H2O <=> ADP + Orthophosphate + 2-(Formamido)-N1-(5'-phosphoribosyl)acetamidine + L-Glutamate (R04463, EC 6.3.5.3). Catalysed by phosphoribosylformylglycinamidine synthase: PFAS (116827304).
5) 2-(Formamido)-N1-(5'-phosphoribosyl)acetamidine => Aminoimidazole ribotide. ATP + 2-(Formamido)-N1-(5'-phosphoribosyl)acetamidine <=> ADP + Orthophosphate + Aminoimidazole ribotide (R04208, EC 6.3.3.1). Catalysed by phosphoribosylamine--glycine ligase / phosphoribosylglycinamide formyltransferase / phosphoribosylformylglycinamidine cyclo-ligase: 116828284, GART.
6) Aminoimidazole ribotide => 5-Carboxyamino-1-(5-phospho-D-ribosyl)imidazole. Reaction R07404. No gene is listed for this step.
7) 5-Carboxyamino-1-(5-phospho-D-ribosyl)imidazole <=> 1-(5-Phospho-D-ribosyl)-5-amino-4-imidazolecarboxylate. Reaction R07405. No gene is listed for this step.
  Alternative to steps 6-7: Aminoimidazole ribotide <=> 1-(5-Phospho-D-ribosyl)-5-amino-4-imidazolecarboxylate. 1-(5-Phospho-D-ribosyl)-5-amino-4-imidazolecarboxylate <=> Aminoimidazole ribotide + CO2 (R04209, EC 4.1.1.21). Catalysed by phosphoribosylaminoimidazole carboxylase / phosphoribosylaminoimidazole-succinocarboxamide synthase: PAICS (116834617).
8) 1-(5-Phospho-D-ribosyl)-5-amino-4-imidazolecarboxylate <=> 1-(5'-Phosphoribosyl)-5-amino-4-(N-succinocarboxamide)-imidazole. ATP + 1-(5-Phospho-D-ribosyl)-5-amino-4-imidazolecarboxylate + L-Aspartate <=> ADP + Orthophosphate + 1-(5'-Phosphoribosyl)-5-amino-4-(N-succinocarboxamide)-imidazole (R04591, EC 6.3.2.6). Catalysed by phosphoribosylaminoimidazole carboxylase / phosphoribosylaminoimidazole-succinocarboxamide synthase: PAICS.
9) 1-(5'-Phosphoribosyl)-5-amino-4-(N-succinocarboxamide)-imidazole <=> 1-(5'-Phosphoribosyl)-5-amino-4-imidazolecarboxamide. 1-(5'-Phosphoribosyl)-5-amino-4-(N-succinocarboxamide)-imidazole <=> Fumarate + 1-(5'-Phosphoribosyl)-5-amino-4-imidazolecarboxamide (R04559, EC 4.3.2.2). Catalysed by adenylosuccinate lyase: ADSL (116829169).
10) 1-(5'-Phosphoribosyl)-5-amino-4-imidazolecarboxamide => 1-(5'-Phosphoribosyl)-5-formamido-4-imidazolecarboxamide. 10-Formyltetrahydrofolate + 1-(5'-Phosphoribosyl)-5-amino-4-imidazolecarboxamide <=> Tetrahydrofolate + 1-(5'-Phosphoribosyl)-5-formamido-4-imidazolecarboxamide (R04560, EC 2.1.2.3). Catalysed by phosphoribosylaminoimidazolecarboxamide formyltransferase / IMP cyclohydrolase: ATIC (116839407).
11) 1-(5'-Phosphoribosyl)-5-formamido-4-imidazolecarboxamide <=> IMP. IMP + H2O <=> 1-(5'-Phosphoribosyl)-5-formamido-4-imidazolecarboxamide (R01127, EC 3.5.4.10). Catalysed by phosphoribosylaminoimidazolecarboxamide formyltransferase / IMP cyclohydrolase: ATIC.

## Adenine ribonucleotide degradation, AMP => Urate (module M00958, complete in this genome)
1) AMP => IMP. AMP + H2O <=> IMP + Ammonia (R00181, EC 3.5.4.6). Catalysed by AMP deaminase: AMPD1 (116816929), AMPD3 (116829354), AMPD2 (116836184).
2) IMP => Inosine. IMP + H2O <=> Inosine + Orthophosphate (R01126, EC 3.1.3.5). Catalysed by 5'-nucleotidase: NT5M (116814801), 116819160, NT5C1B (116827674), NT5C2 (116828095), NT5C1A (116830274), 116830710, NT5C (116832284), 116833336; 5'-nucleotidase: NT5E (116839373).
3) From the substrate of step 1: AMP => Adenosine. AMP + H2O <=> Adenosine + Orthophosphate (R00183, EC 3.1.3.5). Catalysed by 5'-nucleotidase: NT5M, 116819160, NT5C1B, NT5C2, NT5C1A, 116830710, NT5C, 116833336; 5'-nucleotidase: NT5E.
4) Adenosine => Inosine. Adenosine + H2O <=> Inosine + Ammonia (R01560, EC 3.5.4.4). Catalysed by adenosine deaminase: 116817381; purine-nucleoside/S-methyl-5'-thioadenosine phosphorylase / adenosine deaminase: LACC1 (116825621); adenosine deaminase CECR1: ADA2 (116834359).
5) Inosine <=> Hypoxanthine. Inosine + Orthophosphate <=> Hypoxanthine + alpha-D-Ribose 1-phosphate (R01863, EC 2.4.2.1). Catalysed by purine-nucleoside phosphorylase: PNP (116816451); purine-nucleoside/S-methyl-5'-thioadenosine phosphorylase / adenosine deaminase: LACC1.
6) Hypoxanthine => Xanthine. Hypoxanthine + NAD+ + H2O <=> Xanthine + NADH + H+ (R01768, EC 1.17.1.4). Catalysed by xanthine dehydrogenase/oxidase: XDH (116835408). Alternatively: Hypoxanthine + Oxygen + H2O <=> Xanthine + Hydrogen peroxide (R01769, EC 1.17.3.2). Catalysed by xanthine dehydrogenase/oxidase: XDH.
7) Xanthine => Urate. Xanthine + NAD+ + H2O <=> Urate + NADH + H+ (R02103, EC 1.17.1.4). Catalysed by xanthine dehydrogenase/oxidase: XDH. Alternatively: Xanthine + H2O + Oxygen <=> Urate + Hydrogen peroxide (R02107, EC 1.17.3.2). Catalysed by xanthine dehydrogenase/oxidase: XDH.

## Adenine ribonucleotide biosynthesis, IMP => ADP,ATP (module M00049, complete in this genome)
1) IMP => N6-(1,2-Dicarboxyethyl)-AMP. GTP + IMP + L-Aspartate <=> GDP + Orthophosphate + N6-(1,2-Dicarboxyethyl)-AMP (R01135, EC 6.3.4.4). Catalysed by adenylosuccinate synthase: ADSS1 (116832171), 116835998, ADSS2 (116837016).
2) N6-(1,2-Dicarboxyethyl)-AMP => AMP. N6-(1,2-Dicarboxyethyl)-AMP <=> Fumarate + AMP (R01083, EC 4.3.2.2). Catalysed by adenylosuccinate lyase: ADSL.
3) AMP <=> ADP. ATP + AMP <=> 2 ADP (R00127, EC 2.7.4.3). Catalysed by adenylate kinase: AK7 (116818537), AK8 (116824133), AK4 (116824380), 116824822, AK2 (116829122), 116833009, AK1 (116835120), AK5 (116837788); adenylate kinase: AK6 (116818576); adenylate/nucleoside-diphosphate kinase: AK9 (116815880). Alternatively: Nucleoside triphosphate + AMP <=> NDP + ADP (R00333, EC 2.7.4.10). Catalysed by nucleoside-triphosphate--adenylate kinase: AK3 (116823359).
4) ADP <=> ATP. ATP + NDP <=> ADP + Nucleoside triphosphate (R00331, EC 2.7.4.6). Catalysed by nucleoside-diphosphate kinase: NME3 (116825488), 116827539, NME7 (116831153), NME4 (116836040), NME6 (116838330); adenylate/nucleoside-diphosphate kinase: AK9.

## Guanine ribonucleotide biosynthesis, IMP => GDP,GTP (module M00050, complete in this genome)
1) IMP => Xanthosine 5'-phosphate. IMP + NAD+ + H2O <=> Xanthosine 5'-phosphate + NADH + H+ (R01130, EC 1.1.1.205). Catalysed by IMP dehydrogenase: IMPDH2 (116825634), IMPDH1 (116826786).
2) Xanthosine 5'-phosphate => GMP. ATP + Xanthosine 5'-phosphate + Ammonia <=> AMP + Diphosphate + GMP (R01230, EC 6.3.5.2). Catalysed by GMP synthase (glutamine-hydrolysing): GMPS (116828881). Alternatively: ATP + Xanthosine 5'-phosphate + L-Glutamine + H2O <=> AMP + Diphosphate + GMP + L-Glutamate (R01231, EC 6.3.5.2). Catalysed by GMP synthase (glutamine-hydrolysing): GMPS.
3) GMP <=> GDP. ATP + GMP <=> ADP + GDP (R00332, EC 2.7.4.8). Catalysed by guanylate kinase: GUK1 (116838329).
4) GDP <=> GTP. ATP + GDP <=> ADP + GTP (R00330, EC 2.7.4.6). Catalysed by nucleoside-diphosphate kinase: NME3, 116827539, NME7, NME4, NME6; adenylate/nucleoside-diphosphate kinase: AK9.

## Guanine ribonucleotide degradation, GMP => Urate (module M00959, complete in this genome)
1) GMP => Guanosine. GMP + H2O <=> Guanosine + Orthophosphate (R01227, EC 3.1.3.5). Catalysed by 5'-nucleotidase: NT5M, 116819160, NT5C1B, NT5C2, NT5C1A, 116830710, NT5C, 116833336; 5'-nucleotidase: NT5E.
2) Guanosine <=> Guanine. Guanosine + Orthophosphate <=> Guanine + alpha-D-Ribose 1-phosphate (R02147, EC 2.4.2.1). Catalysed by purine-nucleoside phosphorylase: PNP; purine-nucleoside/S-methyl-5'-thioadenosine phosphorylase / adenosine deaminase: LACC1.
3) Guanine => Xanthine. Guanine + H2O <=> Xanthine + Ammonia (R01676, EC 3.5.4.3). Catalysed by guanine deaminase: GDA (116835360).
4) Xanthine => Urate. Reaction R02103 (XDH), as in step 7 of module M00958. Alternatively: Reaction R02107 (XDH), as in step 7 of module M00958.

## Deoxyribonucleotide biosynthesis, ADP/GDP/CDP/UDP => dATP/dGTP/dCTP/dUTP (module M00053, complete in this genome)
1) ADP => dADP. dADP + Thioredoxin disulfide + H2O <=> Thioredoxin + ADP (R02017, EC 1.17.4.1). Catalysed by ribonucleoside-diphosphate reductase subunit M1: RRM1 (116817212); ribonucleoside-diphosphate reductase subunit M2: RRM2B (116819520), RRM2 (116824436).
2) dADP <=> dATP. ATP + dADP <=> ADP + dATP (R01137, EC 2.7.4.6). Catalysed by nucleoside-diphosphate kinase: NME3, 116827539, NME7, NME4, NME6; adenylate/nucleoside-diphosphate kinase: AK9.
3) New starting compound: GDP => dGDP. dGDP + Thioredoxin disulfide + H2O <=> GDP + Thioredoxin (R02019, EC 1.17.4.1). Catalysed by ribonucleoside-diphosphate reductase subunit M1: RRM1; ribonucleoside-diphosphate reductase subunit M2: RRM2B, RRM2.
4) dGDP <=> dGTP. ATP + dGDP <=> ADP + dGTP (R01857, EC 2.7.4.6). Catalysed by nucleoside-diphosphate kinase: NME3, 116827539, NME7, NME4, NME6; adenylate/nucleoside-diphosphate kinase: AK9.
5) New starting compound: CDP => dCDP. dCDP + Thioredoxin disulfide + H2O <=> Thioredoxin + CDP (R02024, EC 1.17.4.1). Catalysed by ribonucleoside-diphosphate reductase subunit M1: RRM1; ribonucleoside-diphosphate reductase subunit M2: RRM2B, RRM2.
6) dCDP => dCTP. ATP + dCDP <=> ADP + dCTP (R02326, EC 2.7.4.6). Catalysed by nucleoside-diphosphate kinase: NME3, 116827539, NME7, NME4, NME6; adenylate/nucleoside-diphosphate kinase: AK9.
7) New starting compound: UDP => dUDP. dUDP + Thioredoxin disulfide + H2O <=> Thioredoxin + UDP (R02018, EC 1.17.4.1). Catalysed by ribonucleoside-diphosphate reductase subunit M1: RRM1; ribonucleoside-diphosphate reductase subunit M2: RRM2B, RRM2.
8) dUDP => dUTP. ATP + dUDP <=> ADP + dUTP (R02331, EC 2.7.4.6). Catalysed by nucleoside-diphosphate kinase: NME3, 116827539, NME7, NME4, NME6; adenylate/nucleoside-diphosphate kinase: AK9.

## Purine degradation, xanthine => urea (module M00546, partly present)
1) Xanthine => Urate. Reaction R02103 (XDH), as in step 7 of module M00958. Alternatively: Reaction R02107 (XDH), as in step 7 of module M00958.
2) Urate => 5-Hydroxyisourate. Urate + Oxygen + H2O <=> 5-Hydroxyisourate + Hydrogen peroxide (R02106, EC 1.7.3.3). Catalysed by urate oxidase: 116835757, 116835765.
3) 5-Hydroxyisourate => 5-Hydroxy-2-oxo-4-ureido-2,5-dihydro-1H-imidazole-5-carboxylate. 5-Hydroxyisourate + H2O <=> 5-Hydroxy-2-oxo-4-ureido-2,5-dihydro-1H-imidazole-5-carboxylate (R06601, EC 3.5.2.17). Catalysed by 5-hydroxyisourate hydrolase: 116819572.
4) 5-Hydroxy-2-oxo-4-ureido-2,5-dihydro-1H-imidazole-5-carboxylate => (S)-Allantoin. Reaction R06604. No gene is listed for this step.
5) (S)-Allantoin <=> Allantoate. (S)-Allantoin + H2O <=> Allantoate (R02425, EC 3.5.2.5). Catalysed by allantoinase: 116817086.
6) Allantoate <=> Urea. Allantoate + H2O <=> (S)-Ureidoglycolate + Urea (R02422, EC 3.5.3.4). Catalysed by allantoicase: ALLC (116831237).

## Further reactions
  D-Ribose 5-phosphate => 5-Phospho-alpha-D-ribose 1-diphosphate. ATP + D-Ribose 5-phosphate <=> AMP + 5-Phospho-alpha-D-ribose 1-diphosphate (R01049, EC 2.7.6.1). Catalysed by ribose-phosphate pyrophosphokinase: PRPS1 (116819986), PRPS2 (116825973).
  1-(5'-Phosphoribosyl)-5-amino-4-imidazolecarboxamide <=> 5-Amino-4-imidazolecarboxyamide. 1-(5'-Phosphoribosyl)-5-amino-4-imidazolecarboxamide + Diphosphate <=> 5-Amino-4-imidazolecarboxyamide + 5-Phospho-alpha-D-ribose 1-diphosphate (R04378, EC 2.4.2.7). Catalysed by adenine phosphoribosyltransferase: APRT (116815676).
  Hypoxanthine => IMP. IMP + Diphosphate <=> Hypoxanthine + 5-Phospho-alpha-D-ribose 1-diphosphate (R01132, EC 2.4.2.8). Catalysed by hypoxanthine phosphoribosyltransferase: HPRT1 (116820572).
  Adenine <=> Deoxyadenosine. Deoxyadenosine + Orthophosphate <=> Adenine + 2-Deoxy-D-ribose 1-phosphate (R02557, EC 2.4.2.1). Catalysed by purine-nucleoside phosphorylase: PNP.
  Deoxyadenosine => dAMP. ATP + Deoxyadenosine <=> ADP + dAMP (R02089, EC 2.7.1.76). Catalysed by deoxycitidine/deoxyadenosine/deoxyguanosine kinase: DCK (116817716).
  dAMP <=> dADP. ATP + dAMP <=> ADP + dADP (R01547, EC 2.7.4.3). Catalysed by adenylate kinase: AK7, AK8, AK4, 116824822, AK2, 116833009, AK1, AK5; adenylate kinase: AK6; adenylate/nucleoside-diphosphate kinase: AK9.
  dAMP <=> Deoxyadenosine. dAMP + H2O <=> Deoxyadenosine + Orthophosphate (R02088, EC 3.1.3.5, 3.1.3.89). Catalysed by 5'-nucleotidase: NT5M, 116819160, NT5C1B, NT5C2, NT5C1A, 116830710, NT5C, 116833336; 5'-deoxynucleotidase: HDDC2 (116832574); 5'-nucleotidase: NT5E.
  Deoxyadenosine => Deoxyinosine. Deoxyadenosine + H2O <=> Deoxyinosine + Ammonia (R02556, EC 3.5.4.4). Catalysed by adenosine deaminase: 116817381; adenosine deaminase CECR1: ADA2.
  Deoxyinosine <=> Hypoxanthine. Deoxyinosine + Orthophosphate <=> Hypoxanthine + 2-Deoxy-D-ribose 1-phosphate (R02748, EC 2.4.2.1). Catalysed by purine-nucleoside phosphorylase: PNP.
  Adenine => 8-Hydroxyadenine. Adenine + NAD+ + H2O <=> 8-Hydroxyadenine + NADH + H+ (R12987, EC 1.17.1.4). Catalysed by xanthine dehydrogenase/oxidase: XDH.
  8-Hydroxyadenine => 2,8-Dihydroxyadenine. 8-Hydroxyadenine + NAD+ + H2O <=> 2,8-Dihydroxyadenine + NADH + H+ (R12988, EC 1.17.1.4). Catalysed by xanthine dehydrogenase/oxidase: XDH.
  8-Hydroxyadenine => 2,8-Dihydroxyadenine. 8-Hydroxyadenine + H2O + Oxygen <=> 2,8-Dihydroxyadenine + Hydrogen peroxide (R12990, EC 1.17.3.2). Catalysed by xanthine dehydrogenase/oxidase: XDH.
  Adenine => 8-Hydroxyadenine. Adenine + H2O + Oxygen <=> 8-Hydroxyadenine + Hydrogen peroxide (R12989, EC 1.17.3.2). Catalysed by xanthine dehydrogenase/oxidase: XDH.
  AMP <=> Adenine. AMP + Diphosphate <=> Adenine + 5-Phospho-alpha-D-ribose 1-diphosphate (R00190, EC 2.4.2.7). Catalysed by adenine phosphoribosyltransferase: APRT.
  Adenosine <=> AMP. ATP + Adenosine <=> ADP + AMP (R00185, EC 2.7.1.20). Catalysed by adenosine kinase: ADK (116819535).
  Adenosine <=> Adenine. Adenosine + Orthophosphate <=> Adenine + alpha-D-Ribose 1-phosphate (R01561, EC 2.4.2.1). Catalysed by purine-nucleoside phosphorylase: PNP; purine-nucleoside/S-methyl-5'-thioadenosine phosphorylase / adenosine deaminase: LACC1.
  Xanthine => Xanthosine 5'-phosphate. Xanthosine 5'-phosphate + Diphosphate <=> Xanthine + 5-Phospho-alpha-D-ribose 1-diphosphate (R02142, EC 2.4.2.8). Catalysed by hypoxanthine phosphoribosyltransferase: HPRT1.
  Xanthosine 5'-phosphate => Xanthosine. Xanthosine 5'-phosphate + H2O <=> Xanthosine + Orthophosphate (R02719, EC 3.1.3.5). Catalysed by 5'-nucleotidase: NT5M, 116819160, NT5C1B, NT5C2, NT5C1A, 116830710, NT5C, 116833336; 5'-nucleotidase: NT5E.
  Xanthosine <=> Xanthine. Xanthosine + Orthophosphate <=> Xanthine + alpha-D-Ribose 1-phosphate (R02297, EC 2.4.2.1). Catalysed by purine-nucleoside phosphorylase: PNP.
  ADP => AMP. ADP + H2O <=> AMP + Orthophosphate (R00122, EC 3.6.1.5). Catalysed by apyrase: ENTPD1 (116817690), ENTPD3 (116827004), 116838103, 116838107, ENTPD8 (116838108).
  P1,P4-Bis(5'-adenosyl)tetraphosphate => ATP. P1,P4-Bis(5'-adenosyl)tetraphosphate + H2O <=> ATP + AMP (R00184, EC 3.6.1.17). Catalysed by bis(5'-nucleosidyl)-tetraphosphatase: NUDT2 (116824510).
  ATP => ADP. ATP + H2O <=> ADP + Orthophosphate (R00086, EC 3.6.1.15, 3.6.1.5, 3.6.1.-). Catalysed by adenosinetriphosphatase: ENTPD2 (116824679); apyrase: ENTPD1, ENTPD3, 116838103, 116838107, ENTPD8; nucleoside-triphosphatase: NTPCR (116831018).
  ATP => AMP. ATP + H2O <=> AMP + Diphosphate (R00087, EC 3.6.1.9). Catalysed by ectonucleotide pyrophosphatase/phosphodiesterase family member 1/3: ENPP1 (116836827), ENPP3 (116836828).
  ATP => 3',5'-Cyclic AMP. ATP <=> 3',5'-Cyclic AMP + Diphosphate (R00089, EC 4.6.1.1). Catalysed by adenylate cyclase 1: ADCY1 (116834610); adenylate cyclase 2: ADCY2 (116828360); adenylate cyclase 3: ADCY3 (116830876); adenylate cyclase 4: ADCY4 (116839023); adenylate cyclase 5: ADCY5 (116834742); adenylate cyclase 6: ADCY6 (116827794); adenylate cyclase 7: ADCY7 (116826976); adenylate cyclase 8: ADCY8 (116823168); adenylate cyclase 9: ADCY9 (116825535); adenylate cyclase 10: 116818152, ADCY10 (116839866).
  3',5'-Cyclic AMP => AMP. 3',5'-Cyclic AMP + H2O <=> AMP (R00191, EC 3.1.4.17, 3.1.4.53). Catalysed by cAMP-specific phosphodiesterase 4: PDE4B (116819876), PDE4A (116824791), PDE4C (116826225), PDE4D (116834685); cGMP-inhibited 3',5'-cyclic phosphodiesterase B: PDE3B (116829044); dual 3',5'-cyclic-AMP and -GMP phosphodiesterase 11: PDE11A (116817941); calcium/calmodulin-dependent 3',5'-cyclic nucleotide phosphodiesterase: PDE1C (116817263), PDE1B (116825297), PDE1A (116826800); cGMP-dependent 3',5'-cyclic phosphodiesterase: PDE2A (116832051); high affinity cAMP-specific 3',5'-cyclic phosphodiesterase 7: PDE7B (116818944), PDE7A (116838704); high affinity cAMP-specific and IBMX-insensitive 3',5'-cyclic phosphodiesterase 8: PDE8A (116830928), PDE8B (116832177); cAMP and cAMP-inhibited cGMP 3',5'-cyclic phosphodiesterase 10: PDE10A (116831134); cGMP-inhibited 3',5'-cyclic phosphodiesterase A: PDE3A (116834142).
  GMP => IMP. IMP + Ammonia + NADP+ <=> GMP + NADPH + H+ (R01134, EC 1.7.1.7). Catalysed by GMP reductase: GMPR (116825308), GMPR2 (116839051).
  Guanine => GMP. GMP + Diphosphate <=> Guanine + 5-Phospho-alpha-D-ribose 1-diphosphate (R01229, EC 2.4.2.8). Catalysed by hypoxanthine phosphoribosyltransferase: HPRT1.
  GDP => GMP. GDP + H2O <=> GMP + Orthophosphate (R00328, EC 3.6.1.5, 3.6.1.6). Catalysed by apyrase: ENTPD1, ENTPD3, 116838103, 116838107, ENTPD8; ectonucleoside triphosphate diphosphohydrolase 5/6: ENTPD6 (116819108), ENTPD5 (116837504); soluble calcium-activated nucleotidase 1: CANT1 (116835884); ectonucleoside triphosphate diphosphohydrolase 4: ENTPD4 (116826015).
  dGTP => dGMP. dGTP + H2O <=> dGMP + Diphosphate (R01855, EC 3.6.1.-). Catalysed by XTP/dITP diphosphohydrolase: ITPA (116815112).
  dGMP <=> Deoxyguanosine. dGMP + H2O <=> Deoxyguanosine + Orthophosphate (R01968, EC 3.1.3.5, 3.1.3.89). Catalysed by 5'-nucleotidase: NT5M, 116819160, NT5C1B, NT5C2, NT5C1A, 116830710, NT5C, 116833336; 5'-deoxynucleotidase: HDDC2; 5'-nucleotidase: NT5E.
  Deoxyguanosine <=> dGMP. ATP + Deoxyguanosine <=> ADP + dGMP (R01967, EC 2.7.1.113). Catalysed by deoxycitidine/deoxyadenosine/deoxyguanosine kinase: DCK; deoxyguanosine kinase: DGUOK (116821203).
  dGMP <=> dGDP. ATP + dGMP <=> ADP + dGDP (R02090, EC 2.7.4.8). Catalysed by guanylate kinase: GUK1.
  N6-Succino-2-amino-2'-deoxyadenylate => dZMP. N6-Succino-2-amino-2'-deoxyadenylate <=> dZMP + Fumarate (R12851, EC 4.3.2.2). Catalysed by adenylosuccinate lyase: ADSL.
  dZMP => dZDP. dZMP + ATP <=> dZDP + ADP (R12852, EC 2.7.4.8). Catalysed by guanylate kinase: GUK1.
  dZDP => dZTP. dZDP + ATP <=> dZTP + ADP (R12853, EC 2.7.4.6). Catalysed by nucleoside-diphosphate kinase: NME3, 116827539, NME7, NME4, NME6.
  Deoxyguanosine <=> Guanine. Deoxyguanosine + Orthophosphate <=> Guanine + 2-Deoxy-D-ribose 1-phosphate (R01969, EC 2.4.2.1). Catalysed by purine-nucleoside phosphorylase: PNP.
  GTP => GDP. GTP + H2O <=> GDP + Orthophosphate (R00335, EC 3.6.1.5). Catalysed by apyrase: ENTPD1, ENTPD3, 116838103, 116838107, ENTPD8.
  GTP => GMP. GTP + H2O <=> GMP + Diphosphate (R00426, EC 3.6.1.9). Catalysed by ectonucleotide pyrophosphatase/phosphodiesterase family member 1/3: ENPP1, ENPP3.
  Guanosine 3'-diphosphate 5'-triphosphate <=> Guanosine 3',5'-bis(diphosphate). Guanosine 3'-diphosphate 5'-triphosphate + H2O <=> Guanosine 3',5'-bis(diphosphate) + Orthophosphate (R03409, EC 3.6.1.11). Catalysed by exopolyphosphatase: PRUNE1 (116817646).
  Guanosine 3',5'-bis(diphosphate) <=> GDP. Guanosine 3',5'-bis(diphosphate) + H2O <=> GDP + Diphosphate (R00336, EC 3.1.7.2). Catalysed by guanosine-3',5'-bis(diphosphate) 3'-pyrophosphohydrolase: HDDC3 (116833029).
  GTP => 3',5'-Cyclic GMP. GTP <=> 3',5'-Cyclic GMP + Diphosphate (R00434, EC 4.6.1.1, 4.6.1.2). Catalysed by adenylate cyclase 1: ADCY1; adenylate cyclase 2: ADCY2; adenylate cyclase 3: ADCY3; adenylate cyclase 4: ADCY4; adenylate cyclase 5: ADCY5; adenylate cyclase 6: ADCY6; adenylate cyclase 7: ADCY7; adenylate cyclase 8: ADCY8; adenylate cyclase 9: ADCY9; adenylate cyclase 10: 116818152, ADCY10; guanylate cyclase soluble subunit alpha: GUCY1A1 (116824085), GUCY1A2 (116830980); guanylate cyclase soluble subunit beta: 116816657, 116823406, GUCY1B1 (116824086); heat-stable enterotoxin receptor: GUCY2C (116838131), 116838132; guanylate cyclase 2D/E: GUCY2D (116839656); atrial natriuretic peptide receptor 1: NPR1 (116832717); atrial natriuretic peptide receptor 2: NPR2 (116816745), 116828369; guanylate cyclase 2G: 116832684.
  3',5'-Cyclic GMP => GMP. 3',5'-Cyclic GMP + H2O <=> GMP (R01234, EC 3.1.4.17, 3.1.4.35). Catalysed by cGMP-inhibited 3',5'-cyclic phosphodiesterase B: PDE3B; dual 3',5'-cyclic-AMP and -GMP phosphodiesterase 11: PDE11A; calcium/calmodulin-dependent 3',5'-cyclic nucleotide phosphodiesterase: PDE1C, PDE1B, PDE1A; rod cGMP-specific 3',5'-cyclic phosphodiesterase subunit beta: PDE6B (116823768); cone cGMP-specific 3',5'-cyclic phosphodiesterase subunit alpha': PDE6C (116832408); retinal rod rhodopsin-sensitive cGMP 3',5'-cyclic phosphodiesterase subunit delta: PDE6D (116838556); retinal rod rhodopsin-sensitive cGMP 3',5'-cyclic phosphodiesterase subunit gamma: PDE6G (116834849); retinal cone rhodopsin-sensitive cGMP 3',5'-cyclic phosphodiesterase subunit gamma: PDE6H (116827259); high affinity cGMP-specific 3',5'-cyclic phosphodiesterase 9: PDE9A (116815325); cGMP-specific 3',5'-cyclic phosphodiesterase: PDE5A (116814731); cGMP-dependent 3',5'-cyclic phosphodiesterase: PDE2A; cAMP and cAMP-inhibited cGMP 3',5'-cyclic phosphodiesterase 10: PDE10A; cGMP-inhibited 3',5'-cyclic phosphodiesterase A: PDE3A.
  GTP => P1,P4-Bis(5'-guanosyl) tetraphosphate. P1,P4-Bis(5'-guanosyl) tetraphosphate + H2O <=> GTP + GMP (R01232, EC 3.6.1.17). Catalysed by bis(5'-nucleosidyl)-tetraphosphatase: NUDT2.
  P1,P3-Bis(5'-adenosyl) triphosphate => ADP. P1,P3-Bis(5'-adenosyl) triphosphate + H2O <=> ADP + AMP (R00187, EC 3.6.1.29). Catalysed by bis(5'-adenosyl)-triphosphatase: FHIT (116825659); ectonucleotide pyrophosphatase/phosphodiesterase family member 4: ENPP4 (116828703).
  ITP => IDP. ITP + H2O <=> IDP + Orthophosphate (R00719, EC 3.6.1.5). Catalysed by apyrase: ENTPD1, ENTPD3, 116838103, 116838107, ENTPD8.
  IDP <=> ITP. ATP + IDP <=> ADP + ITP (R00722, EC 2.7.4.6). Catalysed by nucleoside-diphosphate kinase: NME3, 116827539, NME7, NME4, NME6; adenylate/nucleoside-diphosphate kinase: AK9.
  ITP => IMP. ITP + H2O <=> IMP + Diphosphate (R00720, EC 3.6.1.66). Catalysed by XTP/dITP diphosphohydrolase: ITPA.
  IDP => IMP. IDP + H2O <=> IMP + Orthophosphate (R00961, EC 3.6.1.5, 3.6.1.6, 3.6.1.64). Catalysed by apyrase: ENTPD1, ENTPD3, 116838103, 116838107, ENTPD8; ectonucleoside triphosphate diphosphohydrolase 5/6: ENTPD6, ENTPD5; soluble calcium-activated nucleotidase 1: CANT1; ectonucleoside triphosphate diphosphohydrolase 4: ENTPD4; U8 snoRNA-decapping enzyme: NUDT16 (116833504).
  ADP-ribose => D-Ribose 5-phosphate. ADP-ribose + H2O <=> AMP + D-Ribose 5-phosphate (R01054, EC 3.6.1.13, 3.6.1.53). Catalysed by manganese-dependent ADP-ribose/CDP-alcohol diphosphatase: ADPRM (116838534); ADP-ribose diphosphatase / 8-oxo-dGDP phosphatase / ADP-D-ribose pyrophosphorylase: NUDT5 (116835460); ADP-ribose diphosphatase: NUDT9 (116836566).
  alpha-D-Ribose 1-phosphate <=> D-Ribose 5-phosphate (R01057, EC 5.4.2.2, 5.4.2.7). Catalysed by phosphoglucomutase: PGM1 (116833781); phosphoglucomutase / phosphopentomutase: PGM2 (116835500).
  P1,P4-Bis(5'-xanthosyl) tetraphosphate => XTP. P1,P4-Bis(5'-xanthosyl) tetraphosphate + H2O <=> XTP + Xanthosine 5'-phosphate (R02805, EC 3.6.1.17). Catalysed by bis(5'-nucleosidyl)-tetraphosphatase: NUDT2.
  XTP => Xanthosine 5'-phosphate. XTP + H2O <=> Xanthosine 5'-phosphate + Diphosphate (R02720, EC 3.6.1.66). Catalysed by XTP/dITP diphosphohydrolase: ITPA.
  dIDP <=> dITP. ATP + dIDP <=> ADP + dITP (R03530, EC 2.7.4.6). Catalysed by nucleoside-diphosphate kinase: NME3, 116827539, NME7, NME4, NME6; adenylate/nucleoside-diphosphate kinase: AK9.
  dITP => 2'-Deoxyinosine 5'-phosphate. dITP + H2O <=> 2'-Deoxyinosine 5'-phosphate + Diphosphate (R03531, EC 3.6.1.66). Catalysed by XTP/dITP diphosphohydrolase: ITPA.
  dIDP => 2'-Deoxyinosine 5'-phosphate. dIDP + H2O <=> 2'-Deoxyinosine 5'-phosphate + Orthophosphate (R10235, EC 3.6.1.64). Catalysed by U8 snoRNA-decapping enzyme: NUDT16.
  Sulfate => Adenylyl sulfate. ATP + Sulfate <=> Diphosphate + Adenylyl sulfate (R00529, EC 2.7.7.4). Catalysed by 3'-phosphoadenosine 5'-phosphosulfate synthase: PAPSS2 (116819001), PAPSS1 (116837667).
  Adenylyl sulfate => 3'-Phosphoadenylyl sulfate. ATP + Adenylyl sulfate <=> ADP + 3'-Phosphoadenylyl sulfate (R00509, EC 2.7.1.25). Catalysed by 3'-phosphoadenosine 5'-phosphosulfate synthase: PAPSS2, PAPSS1.

## Compounds on the reference map, across all species
ATP; ADP; CO2; Ammonia; AMP; GDP; Glycine; DNA; GTP; RNA; Glyoxylate; 3'-Phosphoadenylyl sulfate; Adenosine 3',5'-bisphosphate; Sulfate; L-Glutamine; ITP; Urea; IDP; D-Ribose 5-phosphate; 5-Phospho-alpha-D-ribose 1-diphosphate; IMP; dATP; GMP; Adenine; Carbamoyl phosphate; dADP; Oxalate; Adenosine; Adenylyl sulfate; Guanine; Hypoxanthine; dGTP; HCO3-; Inosine; ADP-ribose; Deoxyguanosine; dAMP; dGDP; dGMP; Urate; Xanthine; Guanosine; Allantoate; Deoxyadenosine; 3',5'-Cyclic AMP; (S)-Ureidoglycolate; alpha-D-Ribose 1-phosphate; Xanthosine 5'-phosphate; XTP; Oxalureate; 3',5'-Cyclic GMP; Guanosine 3',5'-bis(diphosphate); P1,P4-Bis(5'-adenosyl)tetraphosphate; P1,P4-Bis(5'-guanosyl) tetraphosphate; dIDP; dITP; 3'-AMP; Oxamate; Xanthosine; (S)-Ureidoglycine; (R)(-)-Allantoin; (S)-Allantoin; 2',3'-Cyclic AMP; N-Formiminoglycine; 5-Phosphoribosylamine; Aminoimidazole ribotide; Adenosine tetraphosphate; Inosine 5'-tetraphosphate; N6-(1,2-Dicarboxyethyl)-AMP; 5'-Phosphoribosylglycinamide; 5-Amino-4-imidazolecarboxyamide; 5'-Phosphoribosyl-N-formylglycinamide; P1,P4-Bis(5'-xanthosyl) tetraphosphate; Guanosine 3'-diphosphate 5'-triphosphate; 2-(Formamido)-N1-(5'-phosphoribosyl)acetamidine; 1-(5'-Phosphoribosyl)-5-amino-4-imidazolecarboxamide; 1-(5'-Phosphoribosyl)-5-formamido-4-imidazolecarboxamide; 1-(5-Phospho-D-ribosyl)-5-amino-4-imidazolecarboxylate; 1-(5'-Phosphoribosyl)-5-amino-4-(N-succinocarboxamide)-imidazole; 5-Aminoimidazole; Deoxyinosine; Urate-3-ribonucleoside; 5-Ureido-4-imidazole carboxylate; 5-Amino-4-imidazole carboxylate; Acetyl adenylate; Guanosine 3'-phosphate; 2',3'-Cyclic GMP; Imidazolone; 2'-Deoxyinosine 5'-phosphate; P1,P3-Bis(5'-adenosyl) triphosphate; 5'-Benzoylphosphoadenosine; 5'-Butyrylphosphoinosine; 5-Hydroxyisourate; 5-Hydroxy-2-oxo-4-ureido-2,5-dihydro-1H-imidazole-5-carboxylate; 5-Carboxyamino-1-(5-phospho-D-ribosyl)imidazole; N6-Succino-2-amino-2'-deoxyadenylate; dZMP; dZDP; dZTP; 8-Hydroxyadenine; 2,8-Dihydroxyadenine

## Modules complete in this genome
  De novo purine biosynthesis, PRPP + glutamine => IMP (M00048)
  Adenine ribonucleotide biosynthesis, IMP => ADP,ATP (M00049)
  Guanine ribonucleotide biosynthesis, IMP => GDP,GTP (M00050)
  Deoxyribonucleotide biosynthesis, ADP/GDP/CDP/UDP => dATP/dGTP/dCTP/dUTP (M00053)
  PRPP biosynthesis, ribose-5P => PRPP (M00005)
  Guanine ribonucleotide degradation, GMP => Urate (M00959)
  Adenine ribonucleotide degradation, AMP => Urate (M00958)

## Related pathways
  Pentose phosphate pathway; Arginine biosynthesis; Alanine, aspartate and glutamate metabolism; Glycine, serine and threonine metabolism; Histidine metabolism; Glyoxylate and dicarboxylate metabolism; Thiamine metabolism; Riboflavin metabolism; Folate biosynthesis
